Organism: Brassica oleracea
Source: MapMan bin assignment (PLAZA 5.0)

Genes assigned to this bin (14):
BolC1t05805H, BolC3t16780H, BolC3t18167H, BolC4t25643H, BolC5t29426H, BolC5t29693H, BolC5t34276H, BolC5t34980H, BolC7t40860H, BolC7t45210H, BolC8t48836H, BolC8t49056H, BolC8t52369H, BolC9t53198H

MapMan bin: Vesicle trafficking > post-Golgi trafficking > target membrane fusion > membrane fusion complexes > Qa-type SNARE components > SYP1-group component
Identifier: 22.3.5.1.1.1
Parent bin: Vesicle trafficking > post-Golgi trafficking > target membrane fusion > membrane fusion complexes > Qa-type SNARE components
